Carbapenem biosynthesis - Novibacillus thermophilus
KEGG pathway ntr00332
Organism: Novibacillus thermophilus (Prokaryotes > Bacteria > Bacilli > Novibacillus)
The steps and any description are KEGG's general ones. This genome's genes are matched to them by orthology.
Class: Metabolism > Biosynthesis of other secondary metabolites

Reactions:
L-Glutamate => L-Glutamyl 5-phosphate. ATP + L-Glutamate <=> ADP + L-Glutamyl 5-phosphate (R00239, EC 2.7.2.11). Catalysed by glutamate 5-kinase: B0W44_02355.
L-Glutamyl 5-phosphate => L-Glutamate 5-semialdehyde. L-Glutamate 5-semialdehyde + Orthophosphate + NADP+ <=> L-Glutamyl 5-phosphate + NADPH + H+ (R03313, EC 1.2.1.41). Catalysed by glutamate-5-semialdehyde dehydrogenase: B0W44_03695, B0W44_02360.
